Organism: Triticum turgidum
Source: MapMan bin assignment (PLAZA 5.0)

Genes assigned to this bin (4):
TRITD2Av1G029810, TRITD2Bv1G039280, TRITD7Av1G184960, TRITD7Bv1G135500

MapMan bin: Protein biosynthesis > ribosome biogenesis > large ribosomal subunit (LSU) > LSU proteome > component RPL22
Identifier: 17.1.2.1.22
Parent bin: Protein biosynthesis > ribosome biogenesis > large ribosomal subunit (LSU) > LSU proteome
